(S)-3-hydroxy-3-methylglutaryl-CoA degradation in Fusarium coffeatum

Class: Metabolic intermediate metabolism. Proteins placed by automatic annotation (unreviewed entries).

Sub-pathway: acetoacetate from (S)-3-hydroxy-3-methylglutaryl-CoA
Step 1 of 1: hydroxymethylglutaryl-CoA lyase (EC 4.1.3.4). Genes: FIESC28_10330 (A0A366QV92)
  (3S)-3-hydroxy-3-methylglutaryl-CoA = acetoacetate + acetyl-CoA [RHEA:24404]
